Organism: Arabidopsis thaliana
Source: MapMan bin assignment (Mercator4 X4, Ensembl Plants 39)

Genes assigned to this bin (2):
- AT2G44140 (Peptidase family C54 protein)
- AT3G59950 (Peptidase family C54 protein)

MapMan bin: Vesicle trafficking > autophagosome formation > ATG8/ATG12 conjugation system > ATG4 ATG8-maturation peptidase
Identifier: 22.5.3.2
Parent bin: Vesicle trafficking > autophagosome formation > ATG8/ATG12 conjugation system
